Pathway: Pentose phosphate pathway - Pyrococcus sp. ST04
KEGG pathway pys00030
Organism: Pyrococcus sp. ST04 (Prokaryotes > Archaea > Methanobacteriota > Pyrococcus)
Derived from the reference map by orthology, which does not show that the pathway is active here.
Class: Metabolism > Carbohydrate metabolism

The pentose phosphate pathway is a process of glucose turnover that produces NADPH as reducing equivalents and pentoses as essential parts of nucleotides. There are two different phases in the pathway. One is irreversible oxidative phase in which glucose-6P is converted to ribulose-5P by oxidative decarboxylation, and NADPH is generated. The other is reversible non-oxidative phase in which phosphorylated sugars are interconverted to generate xylulose-5P, ribulose-5P, and ribose-5P. Phosphoribosyl pyrophosphate (PRPP) formed from ribose-5P is an activated compound used in the biosynthesis of histidine and purine/pyrimidine nucleotides. This pathway map also shows the Entner-Doudoroff pathway where 6-P-gluconate is dehydrated and then cleaved into pyruvate and glyceraldehyde-3P.

## Pentose phosphate pathway, archaea, fructose-6P => ribose-5P (module M00580, complete in this genome)
1) D-Fructose 6-phosphate <=> D-arabino-Hex-3-ulose 6-phosphate. D-arabino-Hex-3-ulose 6-phosphate <=> D-Fructose 6-phosphate (R05339, EC 5.3.1.27). Catalysed by 3-hexulose-6-phosphate synthase / 6-phospho-3-hexuloisomerase: Py04_0376.
2) D-arabino-Hex-3-ulose 6-phosphate <=> D-Ribulose 5-phosphate. D-Ribulose 5-phosphate + Formaldehyde <=> D-arabino-Hex-3-ulose 6-phosphate (R05338, EC 4.1.2.43). Catalysed by 3-hexulose-6-phosphate synthase / 6-phospho-3-hexuloisomerase: Py04_0376.
3) D-Ribulose 5-phosphate <=> D-Ribose 5-phosphate. D-Ribose 5-phosphate <=> D-Ribulose 5-phosphate (R01056, EC 5.3.1.6). Catalysed by ribose 5-phosphate isomerase A: Py04_1212.

## Pentose phosphate pathway, non-oxidative phase, fructose-6P => ribose-5P (module M00007, partly present)
1) D-Fructose 6-phosphate + D-Glyceraldehyde 3-phosphate <=> D-Erythrose 4-phosphate + D-Xylulose 5-phosphate (R01067, EC 2.2.1.1). Catalysed by transketolase: Py04_1629, Py04_1630.
2) D-Erythrose 4-phosphate + D-Fructose 6-phosphate <=> Sedoheptulose 7-phosphate + D-Glyceraldehyde 3-phosphate. Reaction R08575. No gene is listed for this step.
3) Sedoheptulose 7-phosphate + D-Glyceraldehyde 3-phosphate <=> D-Ribose 5-phosphate + D-Xylulose 5-phosphate (R01641, EC 2.2.1.1). Catalysed by transketolase: Py04_1629, Py04_1630.
4) D-Xylulose 5-phosphate <=> D-Ribulose 5-phosphate. Reaction R01529. No gene is listed for this step.
5) D-Ribulose 5-phosphate <=> D-Ribose 5-phosphate. Reaction R01056 (Py04_1212), as in step 3 of module M00580.

## Further reactions
  D-Fructose 6-phosphate <=> alpha-D-Glucose 6-phosphate. alpha-D-Glucose 6-phosphate <=> D-Fructose 6-phosphate (R13199, EC 5.3.1.9). Catalysed by glucose-6-phosphate isomerase, archaeal: Py04_0350.
  alpha-D-Glucose 6-phosphate <=> beta-D-Glucose 6-phosphate (R02739, EC 5.3.1.9). Catalysed by glucose-6-phosphate isomerase, archaeal: Py04_0350.
  D-Fructose 1,6-bisphosphate <=> D-Glyceraldehyde 3-phosphate. D-Fructose 1,6-bisphosphate <=> Glycerone phosphate + D-Glyceraldehyde 3-phosphate (R01068, EC 4.1.2.13). Catalysed by fructose 1,6-bisphosphate aldolase/phosphatase: Py04_0719; fructose-bisphosphate aldolase, class I: Py04_0181.
  D-Ribose 5-phosphate <=> 5-Phospho-alpha-D-ribose 1-diphosphate. ATP + D-Ribose 5-phosphate <=> AMP + 5-Phospho-alpha-D-ribose 1-diphosphate (R01049, EC 2.7.6.1). Catalysed by ribose-phosphate pyrophosphokinase: Py04_0390.
  D-Glyceraldehyde => D-Glycerate. D-Glyceraldehyde + H2O + Oxidized ferredoxin <=> D-Glycerate + H+ + Reduced ferredoxin (R08571, EC 1.2.7.5). Catalysed by aldehyde:ferredoxin oxidoreductase: Py04_0091, Py04_0868, Py04_1188.
  D-Fructose 1,6-bisphosphate => D-Fructose 6-phosphate. D-Fructose 1,6-bisphosphate + H2O <=> D-Fructose 6-phosphate + Orthophosphate (R00762, EC 3.1.3.11). Catalysed by fructose 1,6-bisphosphate aldolase/phosphatase: Py04_0719.
  D-Fructose 6-phosphate => D-Fructose 1,6-bisphosphate. ADP + D-Fructose 6-phosphate <=> AMP + D-Fructose 1,6-bisphosphate (R05805, EC 2.7.1.146). Catalysed by ADP-dependent phosphofructokinase/glucokinase: Py04_0618, Py04_1537.
  alpha-D-Glucose 6-phosphate <=> beta-D-Fructose 6-phosphate (R02740, EC 5.3.1.9). Catalysed by glucose-6-phosphate isomerase, archaeal: Py04_0350.
  D-Glycerate => 2-Phospho-D-glycerate. D-Glycerate + ATP <=> 2-Phospho-D-glycerate + ADP (R08572, EC 2.7.1.165). Catalysed by glycerate 2-kinase: Py04_0545.
  alpha-D-Ribose 1-phosphate <=> D-Ribose 5-phosphate (R01057, EC 5.4.2.2). Catalysed by phosphomannomutase / phosphoglucomutase: Py04_0858.
  D-Ribose 1,5-bisphosphate <=> D-Ribulose 1,5-bisphosphate (R10555, EC 5.3.1.29). Catalysed by ribose 1,5-bisphosphate isomerase: Py04_0275.
  alpha-D-Ribose 1-phosphate => D-Ribose 1,5-bisphosphate. ADP + alpha-D-Ribose 1-phosphate <=> AMP + D-Ribose 1,5-bisphosphate (R11535, EC 2.7.1.212). Catalysed by alpha-D-ribose-1-phosphate 5-kinase (ADP): Py04_1773.

## Compounds on the reference map, across all species
Pyruvate; D-Glucose; D-Fructose 6-phosphate; D-Ribose 5-phosphate; D-Glyceraldehyde 3-phosphate; 5-Phospho-alpha-D-ribose 1-diphosphate; D-Ribose; 3-Phospho-D-glycerate; D-Glucono-1,5-lactone; D-Ribulose 5-phosphate; 2-Dehydro-3-deoxy-D-gluconate; beta-D-Glucose; D-Xylulose 5-phosphate; D-Gluconic acid; D-Glycerate; D-Erythrose 4-phosphate; 6-Phospho-D-gluconate; D-Fructose 1,6-bisphosphate; D-Glyceraldehyde; alpha-D-Ribose 1-phosphate; 2-Phospho-D-glycerate; alpha-D-Glucose 6-phosphate; 2-Deoxy-D-ribose 1-phosphate; 2-Deoxy-D-ribose 5-phosphate; D-Ribose 1,5-bisphosphate; beta-D-Glucose 6-phosphate; D-Ribulose 1,5-bisphosphate; 6-Phospho-2-dehydro-D-gluconate; D-Glucono-1,5-lactone 6-phosphate; Deoxyribose; Sedoheptulose; 2-Amino-2-deoxy-D-gluconate; 2-Dehydro-3-deoxy-6-phospho-D-gluconate; Sedoheptulose 7-phosphate; D-arabino-Hex-3-ulose 6-phosphate; 2-Keto-D-gluconic acid; D-Glucosaminate-6-phosphate

## Modules complete in this genome
  PRPP biosynthesis, ribose-5P => PRPP (M00005)
  Pentose phosphate pathway, archaea, fructose-6P => ribose-5P (M00580)
  Pentose bisphosphate pathway (nucleoside degradation), archaea, nucleoside/NMP => 3-PGA/glycerone phosphate (M00968)

## Related pathways
  Glycolysis / Gluconeogenesis; Pentose and glucuronate interconversions; Galactose metabolism; Purine metabolism; Pyrimidine metabolism; Histidine metabolism; Glyoxylate and dicarboxylate metabolism; Vitamin B6 metabolism
